Organism: Brassica napus
Source: MapMan bin assignment (PLAZA 5.0)

Genes assigned to this bin (2):
- A07p06670
- C07p10140

MapMan bin: Lipid metabolism > lipid A biosynthesis > lipid-A-disaccharide synthase (LpxB)
Identifier: 5.6.4
Parent bin: Lipid metabolism > lipid A biosynthesis
